maker-scaffold00608-augustus-gene-0.31 targets (part 4 of 16)
Castanea mollissima, PlantRegMap

Genes with the motif in their promoter, continued:
maker-scaffold00613-augustus-gene-0.24, g71103, maker-scaffold01723-augustus-gene-0.23, g70898, maker-scaffold00854-augustus-gene-0.41, g53444, g62661, g29715, augustus_masked-scaffold16553-abinit-gene-0.2, maker-scaffold01274-augustus-gene-0.32, g46933, g44963, maker-scaffold10658-augustus-gene-0.2, g67779, augustus_masked-scaffold25103-abinit-gene-0.1, g10569, g21250, g39240, maker-scaffold01753-snap-gene-0.33, g20476, g33387, maker-scaffold01624-augustus-gene-0.28, g11625, g6440, g20236,
augustus_masked-scaffold15489-abinit-gene-0.1, g9198, augustus_masked-scaffold08211-abinit-gene-0.6, g44169, g44167, g11132, augustus_masked-scaffold16245-abinit-gene-0.0, g8524, augustus_masked-scaffold03528-abinit-gene-0.3, g39464, augustus_masked-scaffold10528-abinit-gene-0.0, g62452, maker-scaffold13681-snap-gene-0.10, g33037, g68658, augustus_masked-scaffold08436-abinit-gene-0.0, maker-scaffold05159-snap-gene-0.22, maker-scaffold27600-augustus-gene-0.4, maker-scaffold15831-snap-gene-0.7, g42318, g115, augustus_masked-scaffold04783-abinit-gene-0.0, g12040, g59210, g55571,
g30136, maker-scaffold01657-snap-gene-0.23, g25424, augustus_masked-scaffold07365-abinit-gene-0.0, maker-scaffold00703-augustus-gene-0.41, g18082, g3321, g38763, maker-scaffold02910-snap-gene-0.22, maker-scaffold02367-augustus-gene-0.18, maker-scaffold10355-augustus-gene-0.5, g70076, g19973, g53136, g58200, g32151, g22222, maker-scaffold01132-augustus-gene-0.37, g70416, g34114, g30786, g57427, g74462, maker-scaffold09424-augustus-gene-0.12, snap_masked-scaffold17403-abinit-gene-0.3,
g65258, g30335, g49039, g27466, maker-scaffold01184-augustus-gene-0.30, maker-scaffold00483-augustus-gene-1.7, g19839, maker-scaffold00230-augustus-gene-1.25, maker-scaffold16800-snap-gene-0.3, g60662, maker-scaffold00602-snap-gene-0.59, g35518, g74965, g29745, g13277, g45002, g36406, g20601, g64760, g62921, g40151, g37987, maker-scaffold08423-snap-gene-0.14, g16420, maker-scaffold07847-augustus-gene-0.8,
maker-scaffold05658-augustus-gene-0.11, g27252, augustus_masked-scaffold00027-abinit-gene-2.2, g30474, maker-scaffold03927-augustus-gene-0.14, g45319, augustus_masked-scaffold13931-abinit-gene-0.1, maker-scaffold03062-augustus-gene-0.26, augustus_masked-scaffold02119-abinit-gene-0.5, g61059, g67124, g5954, g18536, snap_masked-scaffold06592-abinit-gene-0.9, g16681, g60064, g23236, g66792, augustus_masked-scaffold15468-abinit-gene-0.0, maker-scaffold02205-snap-gene-0.37, g39338, g983, g31692, g70412, maker-scaffold07466-augustus-gene-0.6,
augustus_masked-scaffold01448-abinit-gene-0.6, g47403, g31058, g19595, maker-scaffold01330-augustus-gene-0.27, g65881, maker-scaffold01211-snap-gene-0.35, snap_masked-scaffold00131-abinit-gene-0.34, g77689, g61741, g1605, g5098, g77247, maker-scaffold01795-snap-gene-0.38, g32030, maker-scaffold03247-augustus-gene-0.20, g27732, snap_masked-scaffold27540-abinit-gene-0.4, g68214, g3254, augustus_masked-scaffold03149-abinit-gene-0.0, maker-scaffold03462-augustus-gene-0.15, maker-scaffold09721-snap-gene-0.11, maker-scaffold17803-augustus-gene-0.3, g30619,
g5233, g59900, g36451, g24173, g1784, g58068, g72226, g27287, maker-scaffold01981-snap-gene-0.28, g11403, g32974, maker-scaffold02259-augustus-gene-0.18, maker-scaffold02804-snap-gene-0.21, g47218, snap_masked-scaffold01247-abinit-gene-0.32, g35148, augustus_masked-scaffold08279-abinit-gene-0.0, maker-scaffold09089-snap-gene-0.7, augustus_masked-scaffold01900-abinit-gene-0.15, maker-scaffold10252-augustus-gene-0.5, maker-scaffold04696-augustus-gene-0.15, g55955, augustus_masked-scaffold00598-abinit-gene-0.10, g57822, g49993,
g56963, g67866, g39968, maker-scaffold03263-augustus-gene-0.8, g38477, maker-scaffold13548-snap-gene-0.5, g37876, maker-scaffold00529-augustus-gene-0.24, g61747, augustus_masked-scaffold09723-abinit-gene-0.0, g38827, maker-scaffold03410-augustus-gene-0.21, g36323, g29861, g45652, g58784, g24594, augustus_masked-scaffold04984-abinit-gene-0.0, g53282, g10605, g48261, g6511, maker-scaffold05695-snap-gene-0.5, g6309, maker-scaffold09895-snap-gene-0.6,
g15687, g60592, g425, g63444, g41236, g1104, maker-scaffold10184-snap-gene-0.10, g10235, g41875, g40749, maker-scaffold04481-snap-gene-0.17, g15874, maker-scaffold02052-snap-gene-0.27, g66236, g33777, g34732, g34030, g27010, maker-scaffold04060-snap-gene-0.16, maker-scaffold02165-snap-gene-0.31, g25303, g12733, maker-scaffold06481-augustus-gene-0.6, augustus_masked-scaffold16296-abinit-gene-0.0, g63022,
maker-scaffold15272-snap-gene-0.5, augustus_masked-scaffold14274-abinit-gene-0.0, g6639, g67968, maker-scaffold03832-augustus-gene-0.18, augustus_masked-scaffold14109-abinit-gene-0.0, maker-scaffold01216-snap-gene-0.33, maker-scaffold00540-snap-gene-0.40, g72355, g21065, g58275, g56629, g66651, g9452, augustus_masked-scaffold00209-abinit-gene-0.2, g10038, g798, maker-scaffold08254-augustus-gene-0.9, augustus_masked-scaffold13487-abinit-gene-0.0, g56327, g39376, snap_masked-scaffold14441-abinit-gene-0.4, g45773, g30866, augustus_masked-scaffold32825-abinit-gene-0.0,
snap_masked-scaffold16649-abinit-gene-0.3, g32209, maker-scaffold06569-augustus-gene-0.19, augustus_masked-scaffold10911-abinit-gene-0.3, maker-scaffold01423-augustus-gene-0.29, maker-scaffold00229-snap-gene-1.24, g72983, g21953, g36602, g15736, maker-scaffold01412-snap-gene-0.13, g49213, g9629, g18795, g54561, g63895, augustus_masked-scaffold02715-abinit-gene-0.3, maker-scaffold04088-augustus-gene-0.13, g55519, augustus_masked-scaffold08554-abinit-gene-0.2, g28804, g65335, g44708, g40747, maker-scaffold02240-augustus-gene-0.25,
maker-scaffold04756-augustus-gene-0.11, g61597, maker-scaffold14094-augustus-gene-0.6, g35288, g14528, augustus_masked-scaffold01168-abinit-gene-0.0, g41443, g4319, g56677, snap_masked-scaffold03255-abinit-gene-0.9, g1601, g54441, g38565, g46166, g1381, g33079, g75157, g26590, g40194, maker-scaffold01954-snap-gene-0.30, g24789, g45381, g11605, g51945, augustus_masked-scaffold02073-abinit-gene-0.8,
g32027, g42801, g32103, maker-scaffold16712-augustus-gene-0.0, augustus_masked-scaffold00911-abinit-gene-0.1, augustus_masked-scaffold16503-abinit-gene-0.2, g22665, g53515, g65287, g3161, g65364, g9029, maker-scaffold16778-snap-gene-0.3, g60941, g61981, g70660, g28888, augustus_masked-scaffold13333-abinit-gene-0.1, maker-scaffold01735-snap-gene-0.37, g23353, g18849, maker-scaffold00194-augustus-gene-1.23, g7527, g6263, g45037,
maker-scaffold00412-augustus-gene-1.25, g35159, augustus_masked-scaffold06996-abinit-gene-0.4, maker-scaffold04961-augustus-gene-0.18, g35927, maker-scaffold02441-snap-gene-0.18, g19933, g25722, g37411, g1218, maker-scaffold39213-augustus-gene-0.2, maker-scaffold03361-snap-gene-0.21, g18625, maker-scaffold11263-augustus-gene-0.3, g9292, augustus_masked-scaffold04783-abinit-gene-0.3, g57331, g50707, g24904, g4865, g31397, maker-scaffold09400-augustus-gene-0.7, g25021, maker-scaffold05497-snap-gene-0.11, maker-scaffold02120-snap-gene-0.31,
g2222, g3903, g33855, maker-scaffold15443-augustus-gene-0.6, g1802, maker-scaffold00826-augustus-gene-0.36, g69823, g34246, maker-scaffold00047-augustus-gene-1.34, maker-scaffold08584-augustus-gene-0.14, maker-scaffold03172-augustus-gene-0.20, augustus_masked-scaffold00647-abinit-gene-0.8, g56738, snap_masked-scaffold01020-abinit-gene-0.30, augustus_masked-scaffold08260-abinit-gene-0.5, maker-scaffold01404-augustus-gene-0.40, g29189, g20506, maker-scaffold12438-augustus-gene-0.6, maker-scaffold15191-snap-gene-0.4, g4171, maker-scaffold24370-augustus-gene-0.3, augustus_masked-scaffold10479-abinit-gene-0.1, g35385, g42466,
g36056, g11138, g70347, g57690, maker-scaffold01460-snap-gene-0.30, g24838, g43320, maker-scaffold12948-augustus-gene-0.11, g11210, g76222, maker-scaffold03891-augustus-gene-0.20, maker-scaffold08451-snap-gene-0.10, g26482, g27664, maker-scaffold03465-snap-gene-0.17, maker-scaffold02383-snap-gene-0.22, maker-scaffold22406-snap-gene-0.6, maker-scaffold19673-augustus-gene-0.0, g1188, snap_masked-scaffold04968-abinit-gene-0.6, g26675, augustus_masked-scaffold18168-abinit-gene-0.2, augustus_masked-scaffold03448-abinit-gene-0.0, maker-scaffold08753-snap-gene-0.18, maker-scaffold03702-augustus-gene-0.19,
snap_masked-scaffold09345-abinit-gene-0.6, g18083, g36853, g62220, maker-scaffold08544-augustus-gene-0.10, g1464, maker-scaffold05551-augustus-gene-0.12, g1415, g44912, g2509, g72962, g79730, g44475, g4885, augustus_masked-scaffold08339-abinit-gene-0.2, g12599, g33018, maker-scaffold03430-augustus-gene-0.30, g51195, g20675, maker-scaffold00032-augustus-gene-1.45, g65986, g57123, maker-scaffold03639-snap-gene-0.21, g73656,
augustus_masked-scaffold01179-abinit-gene-0.4, g11789, augustus_masked-scaffold00193-abinit-gene-0.1, maker-scaffold02073-snap-gene-0.23, g37235, maker-scaffold14961-augustus-gene-0.2, g49792, g68885, g68890, g75026, g52143, g21036, g36652, maker-scaffold07323-snap-gene-0.7, g35334, g66993, g59236, g19876, maker-scaffold04125-snap-gene-0.13, maker-scaffold03152-augustus-gene-0.19, maker-scaffold03479-snap-gene-0.27, g14082, g50723, g7731, g76496,
maker-scaffold05208-snap-gene-0.13, g17685, g6717, g24063, g15487, g19083, augustus_masked-scaffold00019-abinit-gene-0.5, g55135, g34449, maker-scaffold01517-augustus-gene-0.25, g3770, snap_masked-scaffold08530-abinit-gene-0.5, maker-scaffold02212-augustus-gene-0.22, g38804, g70608, g43389, maker-scaffold00572-augustus-gene-0.32, g19240, g11822, maker-scaffold02033-snap-gene-0.29, g71843, augustus_masked-scaffold01974-abinit-gene-0.8, maker-scaffold05730-augustus-gene-0.16, maker-scaffold08592-augustus-gene-0.3, maker-scaffold06953-snap-gene-0.18,
g51208, g5478, g57350, g63556, g39488, augustus_masked-scaffold14081-abinit-gene-0.3, g14769, maker-scaffold28339-snap-gene-0.3, g24420, g50788, g19367, maker-scaffold05904-augustus-gene-0.20, g7773, g42700, snap_masked-scaffold16285-abinit-gene-0.2, g62394, augustus_masked-scaffold03887-abinit-gene-0.4, augustus_masked-scaffold01149-abinit-gene-0.11, g49456, augustus_masked-scaffold03095-abinit-gene-0.1, g67388, g44673, maker-scaffold15528-snap-gene-0.9, maker-scaffold02875-augustus-gene-0.20, snap_masked-scaffold08033-abinit-gene-0.12,
g25593, maker-scaffold00010-augustus-gene-1.35, snap_masked-scaffold05673-abinit-gene-0.7, maker-scaffold08591-augustus-gene-0.10, maker-scaffold09494-snap-gene-0.11, maker-scaffold01247-snap-gene-0.40, maker-scaffold25244-snap-gene-0.5, maker-scaffold16404-snap-gene-0.8, maker-scaffold05971-augustus-gene-0.9, g46925, maker-scaffold09386-augustus-gene-0.8, g4480, augustus_masked-scaffold01836-abinit-gene-0.4, g10307, g17344, g18167, augustus_masked-scaffold29651-abinit-gene-0.0, maker-scaffold00563-augustus-gene-1.10, maker-scaffold05239-snap-gene-0.20, g9991, maker-scaffold03436-snap-gene-0.19, augustus_masked-scaffold23220-abinit-gene-0.0, maker-scaffold00138-augustus-gene-0.39, maker-scaffold10149-snap-gene-0.9, g44079,
g10539, maker-scaffold15516-snap-gene-0.6, g10393, maker-scaffold13780-augustus-gene-0.0, g10911, g42941, augustus_masked-scaffold12189-abinit-gene-0.0, maker-scaffold02753-snap-gene-0.27, maker-scaffold16897-snap-gene-0.4, g49634, augustus_masked-scaffold00326-abinit-gene-1.3, maker-scaffold05616-snap-gene-0.16, augustus_masked-scaffold18006-abinit-gene-0.0, g68505, maker-scaffold13222-snap-gene-0.5, augustus_masked-scaffold13160-abinit-gene-0.0, g50634, g52516, g13710, maker-scaffold01989-augustus-gene-0.24, g46015, maker-scaffold02303-augustus-gene-0.24, g2443, augustus_masked-scaffold13973-abinit-gene-0.0, g17081,
maker-scaffold06000-snap-gene-0.20, g62646, g63425, augustus_masked-scaffold06192-abinit-gene-0.1, g39162, g29334, g41689, g39902, augustus_masked-scaffold02326-abinit-gene-0.0, g54189, maker-scaffold06695-snap-gene-0.15, g10708, g62290, maker-scaffold09917-snap-gene-0.11, g67789, augustus_masked-scaffold37796-abinit-gene-0.0, maker-scaffold09101-snap-gene-0.12, maker-scaffold06282-snap-gene-0.11, g15504, g32013, snap_masked-scaffold05046-abinit-gene-0.4, augustus_masked-scaffold00580-abinit-gene-1.2, augustus_masked-scaffold06509-abinit-gene-0.4, g56362, maker-scaffold04670-snap-gene-0.19,
g36368, g24203, augustus_masked-scaffold11978-abinit-gene-0.0, g26308, g44580, maker-scaffold02590-augustus-gene-0.11, augustus_masked-scaffold10583-abinit-gene-0.1, g56102, maker-scaffold00033-augustus-gene-1.32, g66449, g65598, g2157, g39884, g16303, maker-scaffold16016-augustus-gene-0.5, g71435, g10358, g43636, g64391, maker-scaffold16060-snap-gene-0.7, g675, g14915, maker-scaffold07619-snap-gene-0.11, g26158, maker-scaffold02639-snap-gene-0.15,
g6395, g44453, maker-scaffold00004-snap-gene-0.41, g74727, maker-scaffold02022-snap-gene-0.22, g28748, g64736, g32455, g64982, g5941, g20702, g52864, g31051, augustus_masked-scaffold03852-abinit-gene-0.2, g59802, augustus_masked-scaffold01201-abinit-gene-0.1, augustus_masked-scaffold06898-abinit-gene-0.0, g63682, g46157, g23858, g21660, g36879, g11340, maker-scaffold02448-snap-gene-0.26, g78193,
g38426, maker-scaffold07049-snap-gene-0.17, g58526, maker-scaffold05879-augustus-gene-0.7, g66184, maker-scaffold02338-augustus-gene-0.25, maker-scaffold01350-augustus-gene-0.28, maker-scaffold07841-snap-gene-0.7, g55906, g54654, g2948, g63178, g23897, g40017, maker-scaffold00925-snap-gene-0.30, maker-scaffold27645-snap-gene-0.6, g29874, maker-scaffold17569-snap-gene-0.4, maker-scaffold01051-augustus-gene-0.38, maker-scaffold00418-augustus-gene-0.47, maker-scaffold14926-augustus-gene-0.5, g5212, maker-scaffold02968-snap-gene-0.23, maker-scaffold23000-snap-gene-0.6, g47190,
maker-scaffold03621-snap-gene-0.31, g9447, g9483, maker-scaffold01319-snap-gene-0.28, snap_masked-scaffold27308-abinit-gene-0.1, g10264, augustus_masked-scaffold03300-abinit-gene-0.5, maker-scaffold00819-snap-gene-0.48, maker-scaffold06113-snap-gene-0.13, g24125, g49307, g45429, g6056, g14185, g15713, maker-scaffold16379-augustus-gene-0.2, maker-scaffold01766-snap-gene-0.19, augustus_masked-scaffold06366-abinit-gene-0.3, g71463, g4202, g8902, augustus_masked-scaffold22425-abinit-gene-0.0, g31641, maker-scaffold21660-snap-gene-0.5, g70955,
g7280, augustus_masked-scaffold01275-abinit-gene-0.15, maker-scaffold04212-snap-gene-0.28, g27179, maker-scaffold22960-augustus-gene-0.2, g19789, maker-scaffold10653-snap-gene-0.14, g39092, maker-scaffold00574-augustus-gene-0.33, g23798, maker-scaffold04604-snap-gene-0.22, g39399, augustus_masked-scaffold04298-abinit-gene-0.4, g22861, maker-scaffold00550-snap-gene-0.38, g70300, g43092, g24417, maker-scaffold02816-snap-gene-0.22, maker-scaffold12419-augustus-gene-0.11, maker-scaffold02280-augustus-gene-0.9, maker-scaffold04062-augustus-gene-0.22, maker-scaffold00935-snap-gene-0.31, g69071, g41207,
g47503, maker-scaffold01056-snap-gene-0.36, g29903, g45991, maker-scaffold14093-augustus-gene-0.4, g31926, g8097, maker-scaffold02275-augustus-gene-0.14, augustus_masked-scaffold02297-abinit-gene-0.2, maker-scaffold00071-augustus-gene-0.16, g33940, augustus_masked-scaffold03755-abinit-gene-0.2, maker-scaffold12291-augustus-gene-0.2, g27632, g39084, maker-scaffold00416-augustus-gene-0.26, augustus_masked-scaffold20447-abinit-gene-0.0, g6382, g22100, g25176, g59082, g56234, maker-scaffold04840-snap-gene-0.13, g20486, g52587,
maker-scaffold07996-augustus-gene-0.5, g10402, maker-scaffold30594-snap-gene-0.5, snap_masked-scaffold09083-abinit-gene-0.6, g44689, g65267, g7368, snap_masked-scaffold06187-abinit-gene-0.7, g53980, g4166, maker-scaffold02751-augustus-gene-0.18, g65092, g56525, g18418, g6234, g61018, augustus_masked-scaffold15902-abinit-gene-0.0, g7606, augustus_masked-scaffold07819-abinit-gene-0.4, g7118, maker-scaffold04921-snap-gene-0.16, maker-scaffold00441-snap-gene-1.21, augustus_masked-scaffold09890-abinit-gene-0.0, g45148, g35415,
g27515, g11269, maker-scaffold08851-snap-gene-0.12, g15240, maker-scaffold03513-snap-gene-0.17, g30781, g15256, g26110, g6492, augustus_masked-scaffold09551-abinit-gene-0.1, g68862, g25270, augustus_masked-scaffold07248-abinit-gene-0.0, maker-scaffold24171-snap-gene-0.3, g10040, g56848, maker-scaffold03657-augustus-gene-0.16, g20242, g8933, maker-scaffold04957-augustus-gene-0.18, maker-scaffold01634-snap-gene-0.14, g63597, g58313, maker-scaffold09738-snap-gene-0.10, augustus_masked-scaffold04844-abinit-gene-0.3,
maker-scaffold00017-snap-gene-1.65, augustus_masked-scaffold01135-abinit-gene-0.0, g54274, g61251, maker-scaffold12229-augustus-gene-0.6, g10249, g4584, maker-scaffold03564-snap-gene-0.19, g62572, augustus_masked-scaffold08062-abinit-gene-0.1, g30273, maker-scaffold09164-augustus-gene-0.13, g66004, g33935, g37759, g16495, g19005, g24095, g25471, g52478, g51853, g15199, maker-scaffold01004-augustus-gene-0.36, maker-scaffold03847-augustus-gene-0.19, maker-scaffold16142-augustus-gene-0.8,
g67939, augustus_masked-scaffold36798-abinit-gene-0.0, maker-scaffold00152-snap-gene-1.25, g18157, snap_masked-scaffold15132-abinit-gene-0.3, g8496, g9359, g41735, maker-scaffold00592-augustus-gene-1.8, g57554, g29214, g9407, g13226, maker-scaffold10351-augustus-gene-0.13, g11935, g41467, g13034, augustus_masked-scaffold12514-abinit-gene-0.1, g3842, maker-scaffold06884-augustus-gene-0.13, maker-scaffold01211-augustus-gene-0.28, g62873, maker-scaffold01263-augustus-gene-0.29, augustus_masked-scaffold00204-abinit-gene-0.6, g23721,
maker-scaffold20559-snap-gene-0.7, g42086, g57356, g41753, g38077, augustus_masked-scaffold20703-abinit-gene-0.0, g16447, maker-scaffold02892-augustus-gene-0.18, g11783, g51704, maker-scaffold22301-snap-gene-0.4, g20420, snap_masked-scaffold06044-abinit-gene-0.13, augustus_masked-scaffold15802-abinit-gene-0.0, g38532, snap_masked-scaffold14210-abinit-gene-0.9, maker-scaffold06566-snap-gene-0.8, augustus_masked-scaffold03806-abinit-gene-0.1, augustus_masked-scaffold06509-abinit-gene-0.2, maker-scaffold08837-augustus-gene-0.11, g39427, g40724, g3057, g59872, g33827,
g33147, maker-scaffold02825-augustus-gene-0.31, g2050, g59118, maker-scaffold11511-snap-gene-0.6, g17449, maker-scaffold03019-augustus-gene-0.15, maker-scaffold04877-snap-gene-0.20, g14664, g53916, g55974, g33919, g62301, g17700, maker-scaffold01122-snap-gene-0.46, g58949, snap_masked-scaffold00333-abinit-gene-0.14, augustus_masked-scaffold02392-abinit-gene-0.3, g40480, maker-scaffold00109-augustus-gene-1.25, g25905, snap_masked-scaffold12396-abinit-gene-0.5, augustus_masked-scaffold11171-abinit-gene-0.2, g32730, g74040,
maker-scaffold06107-augustus-gene-0.13, g63493, snap_masked-scaffold05892-abinit-gene-0.11, g23562, g5607, g14452, g7451, g53340, g21717, g27402, g63845, augustus_masked-scaffold33649-abinit-gene-0.0, maker-scaffold20981-augustus-gene-0.3, g18776, g36143, g40290, g35997, maker-scaffold10881-snap-gene-0.13, g41962, maker-scaffold11281-augustus-gene-0.8, g48311, g53740, augustus_masked-scaffold19034-abinit-gene-0.1, g41311, maker-scaffold01489-snap-gene-0.29,
g41751, g8894, g42246, augustus_masked-scaffold22349-abinit-gene-0.0, maker-scaffold08092-snap-gene-0.18, g43000, maker-scaffold01938-snap-gene-0.23, maker-scaffold07089-snap-gene-0.23, g6685, g53356, g64048, g17807, maker-scaffold00595-augustus-gene-1.11, g43788, snap_masked-scaffold01544-abinit-gene-0.18, g5324, maker-scaffold00488-augustus-gene-0.26, g43886, g40233, g65894, augustus_masked-scaffold25823-abinit-gene-0.0, maker-scaffold07598-snap-gene-0.10, g32610, g47812, g19033,
g18056, g25573, g30268, g15140, maker-scaffold01149-snap-gene-0.53, g22691, g49382, g10251, maker-scaffold00333-snap-gene-0.35, g19910, g19795, g41823, g7489, maker-scaffold00856-augustus-gene-0.31, g8864, g69514, augustus_masked-scaffold03659-abinit-gene-0.6, g74599, g161, g73505, g15582, augustus_masked-scaffold34461-abinit-gene-0.1, augustus_masked-scaffold08864-abinit-gene-0.3, snap_masked-scaffold04303-abinit-gene-0.17, snap_masked-scaffold06515-abinit-gene-0.11,
g29065, maker-scaffold12827-snap-gene-0.5, maker-scaffold00352-augustus-gene-1.21, g40435, g24637, g9584, g54491, g4856, snap_masked-scaffold02843-abinit-gene-0.24, g18494, g13757, snap_masked-scaffold00588-abinit-gene-0.33, maker-scaffold04873-augustus-gene-0.12, g75450, g34277, maker-scaffold03663-augustus-gene-0.20, g44564, maker-scaffold01372-augustus-gene-0.33, g19352, snap_masked-scaffold08952-abinit-gene-0.5, g6458, maker-scaffold03393-snap-gene-0.24, augustus_masked-scaffold18797-abinit-gene-0.0, g61854, g9167,
g5710, augustus_masked-scaffold05531-abinit-gene-0.1, g28890, g37706, g4151, snap_masked-scaffold00996-abinit-gene-0.23, maker-scaffold00351-augustus-gene-1.18, g65228, g53669, g65780, g49476, g60911, snap_masked-scaffold16758-abinit-gene-0.5, maker-scaffold05957-augustus-gene-0.14, g13084, maker-scaffold02606-snap-gene-0.35, g30618, maker-scaffold03806-augustus-gene-0.22, g18367, maker-scaffold02204-augustus-gene-0.34, maker-scaffold01040-augustus-gene-0.26, maker-scaffold00080-augustus-gene-1.33, g11401, maker-scaffold14006-augustus-gene-0.3, maker-scaffold01286-snap-gene-0.18,
maker-scaffold28935-snap-gene-0.5, maker-scaffold01898-snap-gene-0.36, maker-scaffold02803-snap-gene-0.20, g22792, augustus_masked-scaffold09728-abinit-gene-0.1, g64439, augustus_masked-scaffold00006-abinit-gene-0.18, g66858, maker-scaffold01118-snap-gene-0.43, g45608, g19738, g19393, maker-scaffold07919-snap-gene-0.11, maker-scaffold05227-snap-gene-0.14, augustus_masked-scaffold01514-abinit-gene-0.0, g29738, maker-scaffold13459-augustus-gene-0.7, g17264, g54394, g48087, maker-scaffold08946-snap-gene-0.9, snap_masked-scaffold08552-abinit-gene-0.6, maker-scaffold01846-snap-gene-0.48, g66969, g75934,
maker-scaffold09406-augustus-gene-0.8, maker-scaffold04113-augustus-gene-0.9, maker-scaffold12543-snap-gene-0.4, g21960, g71700, g19019, g33962, g69762, g49271, augustus_masked-scaffold12722-abinit-gene-0.2, g18780, snap_masked-scaffold06976-abinit-gene-0.7, g18935, maker-scaffold24651-augustus-gene-0.2, g4300, augustus_masked-scaffold11007-abinit-gene-0.0, g1278, maker-scaffold00978-augustus-gene-0.43, maker-scaffold01440-snap-gene-0.32, g41026, maker-scaffold00478-augustus-gene-0.35, g7991, maker-scaffold04423-snap-gene-0.17, augustus_masked-scaffold07825-abinit-gene-0.1, maker-scaffold10259-augustus-gene-0.8,
snap_masked-scaffold04563-abinit-gene-0.3, maker-scaffold13929-augustus-gene-0.9, maker-scaffold04816-augustus-gene-0.20, maker-scaffold02794-augustus-gene-0.16, g11059, augustus_masked-scaffold06634-abinit-gene-0.2, g43850, maker-scaffold00280-augustus-gene-0.27, g2737, augustus_masked-scaffold06164-abinit-gene-0.1, g52971, g12826, maker-scaffold05344-snap-gene-0.15, g46175, snap_masked-scaffold03430-abinit-gene-0.21, g27694, g33897, g13938, g25093, maker-scaffold00780-snap-gene-0.47, g50074, g44171, g8469, g31370, g70681,
g1062, maker-scaffold00507-snap-gene-0.43, g74175, g12576, maker-scaffold08887-augustus-gene-0.15, maker-scaffold05555-augustus-gene-0.16, maker-scaffold00610-augustus-gene-0.38, g9227, augustus_masked-scaffold03933-abinit-gene-0.5, g792, g28054, g7577, g1592, maker-scaffold06149-snap-gene-0.29, snap_masked-scaffold00493-abinit-gene-1.12, g57133, g74239, maker-scaffold02638-snap-gene-0.38, g54504, maker-scaffold25417-augustus-gene-0.3, maker-scaffold01307-augustus-gene-0.32, g49044, g13665, g72234, g53557,
maker-scaffold02883-augustus-gene-0.24, g61245, g48, g51234, g52557, g13598, augustus_masked-scaffold04789-abinit-gene-0.3, g4646, g42429, g61902, maker-scaffold06792-snap-gene-0.24, g36848, g20855, maker-scaffold13802-augustus-gene-0.11, g36388, maker-scaffold00358-augustus-gene-0.46, g2336, maker-scaffold00437-augustus-gene-0.30, augustus_masked-scaffold00419-abinit-gene-0.4, g21594, g37346, augustus_masked-scaffold02190-abinit-gene-0.1, g37844, g23194, g35024,
maker-scaffold11103-snap-gene-0.9, augustus_masked-scaffold01312-abinit-gene-0.11, g31096, maker-scaffold14873-snap-gene-0.5, g49666, g43231, maker-scaffold01277-augustus-gene-0.21, g58752, g15507, g5829, g64572, maker-scaffold03350-snap-gene-0.23, g36164, maker-scaffold05659-snap-gene-0.19, g16544, maker-scaffold14493-augustus-gene-0.9, g38543, maker-scaffold11140-snap-gene-0.6, maker-scaffold05677-augustus-gene-0.36, g7070, maker-scaffold06190-augustus-gene-0.13, g58278, g70216, maker-scaffold07833-augustus-gene-0.11, g11025,
g62628, g5858, g50835, g42872, snap_masked-scaffold18668-abinit-gene-0.1, maker-scaffold00386-augustus-gene-1.13, augustus_masked-scaffold09943-abinit-gene-0.1, g43543, g840, g30540, g9361, snap_masked-scaffold05320-abinit-gene-0.10, g4051, g20898, g10781, g53354, maker-scaffold07278-snap-gene-0.7, g45944, maker-scaffold01529-snap-gene-0.27, g72795, g16485, maker-scaffold02899-snap-gene-0.16, g22396, g14544, g53573,
maker-scaffold23652-augustus-gene-0.4, g17677, maker-scaffold12956-snap-gene-0.12, g77171, maker-scaffold00616-augustus-gene-0.46, augustus_masked-scaffold01187-abinit-gene-0.8, g66939, maker-scaffold26622-augustus-gene-0.2, g53155, g63494, g10894, g26607, g75181, snap_masked-scaffold02234-abinit-gene-0.21, g368, g51175, maker-scaffold00905-snap-gene-0.49, g48257, g38326, g7133, g38735, g28669, g4232, g61102, augustus_masked-scaffold03405-abinit-gene-0.0,
maker-scaffold13351-augustus-gene-0.8, g72257, g23243, maker-scaffold18350-augustus-gene-0.3, maker-scaffold22071-augustus-gene-0.1, maker-scaffold22871-augustus-gene-0.3, g16255, maker-scaffold07877-augustus-gene-0.11, maker-scaffold01299-augustus-gene-0.21, maker-scaffold02639-snap-gene-0.16, augustus_masked-scaffold00068-abinit-gene-1.4, g15661, maker-scaffold23616-snap-gene-0.3, g20721, g30195, g58863, augustus_masked-scaffold00485-abinit-gene-0.9, g20786, g18640, g29853, g57286, g25382, g25498, maker-scaffold14716-augustus-gene-0.5, g15788,
g43778, maker-scaffold02053-snap-gene-0.39, g38529, g3311, maker-scaffold03028-augustus-gene-0.23, maker-scaffold01004-augustus-gene-0.39, g11408, g66038, g37672, g7325, maker-scaffold01254-snap-gene-0.36, maker-scaffold02788-augustus-gene-0.11, augustus_masked-scaffold09395-abinit-gene-0.2, g55049, maker-scaffold14230-snap-gene-0.6, maker-scaffold26054-augustus-gene-0.3, g42986, maker-scaffold02300-snap-gene-0.28, maker-scaffold01507-augustus-gene-0.29, maker-scaffold02858-snap-gene-0.18, g59918, g62021, g58088, maker-scaffold00556-augustus-gene-0.31, g66278
